Organism: Punica granatum
Source: MapMan bin assignment (PLAZA 5.0)

Genes assigned to this bin (1):
- PGR083G1533

MapMan bin: Cell cycle organisation > DNA replication > elongation > DNA polymerase delta complex > component POLD3
Identifier: 13.2.3.2.3
Parent bin: Cell cycle organisation > DNA replication > elongation > DNA polymerase delta complex
